L-valine degradation in Williamsia limnetica

Class: Amino-acid degradation. Proteins placed by automatic annotation (unreviewed entries).

Member: 3-hydroxyisobutyrate dehydrogenase (EC 1.1.1.31). Genes: DFR67_12468 (A0A318RE51)
  3-hydroxy-2-methylpropanoate + NAD(+) = 2-methyl-3-oxopropanoate + NADH + H(+) [RHEA:17681]
